Protein modification > targeting peptide maturation > mitochondrion > IMP inner mitochondrial membrane signal peptidase heterodimer
Gossypium hirsutum, MapMan bin assignment (PLAZA 5.0)

Identifier: 18.11.2.1
Parent bin: Protein modification > targeting peptide maturation > mitochondrion
Child terms with annotated genes: Protein modification > targeting peptide maturation > mitochondrion > IMP inner mitochondrial membrane signal peptidase heterodimer > component IMP1 (6); Protein modification > targeting peptide maturation > mitochondrion > IMP inner mitochondrial membrane signal peptidase heterodimer > component IMP2 (2)

Protein modification > targeting peptide maturation > mitochondrion > IMP inner mitochondrial membrane signal peptidase heterodimer > component IMP1 (6):
- Gohir.A05G149900
- Gohir.A06G136600
- Gohir.A13G151400
- Gohir.D05G152500
- Gohir.D06G141800
- Gohir.D13G155600

Protein modification > targeting peptide maturation > mitochondrion > IMP inner mitochondrial membrane signal peptidase heterodimer > component IMP2 (2):
- Gohir.D01G217700
- Gohir.A01G227900
